Oxidative phosphorylation in Wickerhamiella sorbophila

Class: Energy metabolism. Proteins placed by automatic annotation (unreviewed entries).

Other members. Genes: B9G98_00616 (A0A2T0FDB5), B9G98_00828 (A0A2T0FDX2)
